Glycerol Metabolism V (Glycerophosphoserine) (SMP0528517, PW556944)

Organism: Citrobacter amalonaticus Y19
Category: Metabolite Pathway / Metabolic
Propagated by homology from SMP0000935

Description:
Glycerol metabolism starts with glycerol is introduced into the cytoplasm through a glycerol channel GlpF Glycerol is then phosphorylated through an ATP mediated glycerol kinase resulting in a Glycerol 3-phosphate. This compound can also be obtained through glycerophosphoserine reacting with water through a glycerophosphoryl diester phosphodiesterase producing a benzyl alcohol, a hydrogen ion and a glycerol 3-phosphate or the campound can be introduced into the cytoplasm through a glycerol-3-phosphate:phosphate antiporter. Glycerol 3-phosphate is then metabolized into a dihydroxyacetone phosphate in both aerobic or anaerobic conditions. In anaerobic conditions the metabolism is done through the reaction of glycerol 3-phosphate with a menaquinone mediated by a glycerol-3-phosphate dehydrogenase protein complex. In aerobic conditions, the metabolism is done through the reaction of glycerol 3-phosphate with ubiquinone mediated by a glycerol-3-phosphate dehydrogenase [NAD(P]+]. Dihydroxyacetone phosphate is then introduced into the fructose metabolism by turning a dihydroxyacetone into an isomer through a triosephosphate isomerase resulting in a D-glyceraldehyde 3-phosphate which in turn reacts with a phosphate through a NAD dependent Glyceraldehyde 3-phosphate dehydrogenase resulting in a glyceric acid 1,3-biphosphate. This compound is desphosphorylated by a phosphoglycerate kinase resulting in a 3-phosphoglyceric acid.This compound in turn can either react with a 2,3-bisphosphoglycerate-independent phosphoglycerate mutase or a 2,3-bisphosphoglycerate-independent phosphoglycerate mutase resulting in a 2-phospho-D-glyceric acid. This compound interacts with an enolase resulting in a phosphoenolpyruvic acid and water. Phosphoenolpyruvic acid can react either through a AMP driven phosphoenoylpyruvate synthase or a ADP driven pyruvate kinase protein complex resulting in a pyruvic acid. Pyruvic acid reacts with CoA through a NAD driven pyruvate dehydrogenase complex resulting in a carbon dioxide and a Acetyl-CoA which gets incorporated into the TCA cycle pathway.

Proteins:
MFS transporter; Phosphofructokinase; Enolase; Pyruvate kinase; 5'-nucleotidase; Fructose-1,6-bisphosphatase; Pyridoxal phosphate phosphatase; Glycerol-3-phosphate dehydrogenase; Protein FixC; Membrane protein; Phosphotransferase; Triosephosphate isomerase; Fructose-bisphosphate aldolase; Glyceraldehyde-3-phosphate dehydrogenase; 2,3-bisphosphoglycerate-dependent phosphoglycerate mutase; Phosphoenolpyruvate-protein phosphotransferase; Phosphocarrier protein HPr; Transporter; Glycerophosphodiester phosphodiesterase

Genes in the diagram:
F384_21660, F384_13415, ugpQ

Compounds and other labels in the diagram:
2-Phospho-D-glyceric acid; 3-Phosphoglyceric acid; Acetyl-CoA; Adenosine diphosphate; Adenosine monophosphate; Adenosine triphosphate; Benzyl alcohol; Calcium; Carbon dioxide; Coenzyme A; D-Glyceraldehyde 3-phosphate; Dihydroxyacetone phosphate; Fructose 1,6-bisphosphate; Fructose 6-phosphate; Glyceric acid 1,3-biphosphate; Glycerol; Glycerol 3-phosphate;  glycerophosphoserine; Hydrogen Ion; Magnesium; Menaquinol 8; menaquinone-8; NAD; NADH; Phosphate; Phosphoenolpyruvic acid; Protein; Pyruvic acid; Ubiquinol-1; Ubiquinone-1; Water; β-D-Glucose 6-phosphate

Reactions among these elements:
1. 2-Phospho-D-glyceric acid => Phosphoenolpyruvic acid + Water; enzyme: enolase
2. Phosphoenolpyruvic acid + Adenosine diphosphate + Hydrogen Ion => Adenosine triphosphate + Pyruvic acid; enzyme: pyruvate kinase, Pyruvate kinase
3. NAD + Coenzyme A + Pyruvic acid => Acetyl-CoA + Carbon dioxide + NADH
4. Dihydroxyacetone phosphate <=> D-Glyceraldehyde 3-phosphate; enzyme: Triosephosphate isomerase, triosephosphate isomerase
5. D-Glyceraldehyde 3-phosphate + NAD => Glyceric acid 1,3-biphosphate + Phosphate + NADH; enzyme: Glyceraldehyde-3-phosphate dehydrogenase
6. Dihydroxyacetone phosphate + NADH + Hydrogen Ion <=> Glycerol 3-phosphate + NAD; enzyme: Glycerol-3-phosphate dehydrogenase
7. Fructose 6-phosphate + Phosphate => Fructose 1,6-bisphosphate + Water; enzyme: fructose-1,6-bisphosphatase